# Aminobenzoate degradation - Allobrachymonas wangyanguii
KEGG pathway bwn00627
Organism: Allobrachymonas wangyanguii (Prokaryotes > Bacteria > Betaproteobacteria > Allobrachymonas)
Projected from a reference pathway through KEGG orthologs, so not all of it need apply to this organism.
Only part of this genome's gene assignments is listed here.
Class: Metabolism > Xenobiotics biodegradation and metabolism

Reactions
3-Hydroxyaminophenol <=> Aminohydroquinone (R06988, EC 5.4.4.3). Catalysed by 3-(hydroxyamino)phenol mutase: glnA (ACI3EV_03770).
3-Hydroxyaminophenol <=> 4-Aminocatechol (R09284, EC 5.4.4.3). Catalysed by 3-(hydroxyamino)phenol mutase: glnA.
